EMBL GEMs Saccharomonospora marina XMU15: Propanoate metabolism
Organism: Saccharomonospora marina XMU15
3 reactions and 11 genes.
The model file names no subsystems; reactions are grouped by the subsystem or pathway that their identifiers have in BiGG, VMH, KEGG or MetaCyc, so a group may be only a fragment of its pathway.

reaction | equation | compartment | EC | gene rule | PMID
ACS2: Acetyl-CoA synthase (propionate) | ATP + CoA + Propionate (n-C3:0) => AMP + Propanoyl-CoA + Diphosphate | cytosol | 6.2.1.17 | WP_009154254.1 or WP_009154395.1 or WP_009154769.1 or WP_009156106.1 or WP_009156574.1 | -
PPCOAC: Propionyl-CoA carboxylase | ATP + Bicarbonate + Propanoyl-CoA => ADP + H+ + (S)-Methylmalonyl-CoA + Phosphate | cytosol | 6.4.1.3 | WP_009156154.1 or (WP_009152555.1 and WP_009154843.1) or (WP_009154843.1 and WP_040926481.1) or (WP_009155888.1 and WP_040926481.1) | -
MMTSAO: (S)-Methylmalonate semialdehyde:NAD+ oxidoreductase (CoA-propanoylating) | CoA + NAD+ + (S)-Methylmalonate semialdehyde => CO2 + NADH + Propanoyl-CoA | cytosol | 1.2.1.27 | WP_009156498.1 | -